One subsystem of AGORA2 Bacteroides clarus ERR2230074, a genome-scale metabolic model of Bacteroides clarus ERR2230074, version 2.01: 13 reactions and 11 genes.

- ATP + 5-Phospho-alpha-D-ribose 1-diphosphate -> Diphosphate + 1-(5-Phosphoribosyl)-ATP in the cytosol. ATP phosphoribosyltransferase (EC 2.4.2.17), encoded by ERR2230074.contigs.RAST.CDS.2258.
- H2O + 1-(5-Phosphoribosyl)-ATP -> H+ + Diphosphate + 1-(5-Phosphoribosyl)-AMP in the cytosol. phosphoribosyl-ATP pyrophosphatase (EC 3.6.1.31), encoded by ERR2230074.contigs.RAST.CDS.472 and ERR2230074.contigs.RAST.CDS.472.
- H2O + 1-(5-Phosphoribosyl)-AMP -> 1-(5-Phosphoribosyl)-5-[(5-phosphoribosylamino)methylideneamino]imidazole-4-carboxamide in the cytosol. phosphoribosyl-AMP cyclohydrolase (EC 3.5.4.19), encoded by ERR2230074.contigs.RAST.CDS.472 and ERR2230074.contigs.RAST.CDS.472.
- 1-(5-Phosphoribosyl)-5-[(5-phosphoribosylamino)methylideneamino]imidazole-4-carboxamide <-> 5-[(5-phospho-1-deoxyribulos-1-ylamino)methylideneamino]-1-(5-phosphoribosyl)imidazole-4-carboxamide in the cytosol. 1-(5-phosphoribosyl)-5-[(5-phosphoribosylamino)methylideneamino)imidazole-4-carboxamide isomerase (EC 5.3.1.16), encoded by ERR2230074.contigs.RAST.CDS.474.
- L-glutamine + 5-[(5-phospho-1-deoxyribulos-1-ylamino)methylideneamino]-1-(5-phosphoribosyl)imidazole-4-carboxamide -> 5-Amino-1-(5-Phospho-D-ribosyl)imidazole-4-carboxamide + D-erythro-1-(Imidazol-4-yl)glycerol 3-phosphate + L-glutamate + H+ in the cytosol. Imidazole-glycerol-3-phosphate synthase (EC 2.4.2.-), encoded by ERR2230074.contigs.RAST.CDS.473 and ERR2230074.contigs.RAST.CDS.475.
- D-erythro-1-(Imidazol-4-yl)glycerol 3-phosphate -> H2O + 3-(Imidazol-4-yl)-2-oxopropyl phosphate in the cytosol. imidazoleglycerol-phosphate dehydratase (EC 4.2.1.19), encoded by ERR2230074.contigs.RAST.CDS.2255.
- 2-Oxoglutarate + L-Histidinol phosphate <-> L-glutamate + 3-(Imidazol-4-yl)-2-oxopropyl phosphate in the cytosol. Histidinol-phosphate aminotransferase (EC 2.6.1.9), encoded by unknown gene and ERR2230074.contigs.RAST.CDS.2256.
- H2O + L-Histidinol phosphate -> L-Histidinol + phosphate in the cytosol. histidinol-phosphatase (EC 3.1.3.15), encoded by ERR2230074.contigs.RAST.CDS.2255.
- L-Histidinol + NAD+ <-> H+ + L-Histidinal + NADH in the cytosol. L-histidinol:NAD+ oxidoreductase, encoded by ERR2230074.contigs.RAST.CDS.2257.
- H2O + L-Histidinal + NAD+ -> 2 H+ + L-histidine + NADH in the cytosol. L-histidinal:NAD+ oxidoreductase, encoded by ERR2230074.contigs.RAST.CDS.2257.
- L-histidine -> Ammonium + Urocanate in the cytosol. Histidase (EC 4.3.1.3), encoded by ERR2230074.contigs.RAST.CDS.1897.
- H2O + Urocanate -> 4-Imidazolone-5-propanoate in the cytosol. Urocanase (EC 4.2.1.49), encoded by ERR2230074.contigs.RAST.CDS.1893.
- 4-Imidazolone-5-propanoate + H2O -> N-Formimidoyl-L-glutamate + H+ in the cytosol. Imidazolonepropionase (EC 3.5.2.7), encoded by ERR2230074.contigs.RAST.CDS.1895.

Genes: ERR2230074.contigs.RAST.CDS.2258, ERR2230074.contigs.RAST.CDS.1897, ERR2230074.contigs.RAST.CDS.2257, ERR2230074.contigs.RAST.CDS.2255, ERR2230074.contigs.RAST.CDS.2256, ERR2230074.contigs.RAST.CDS.473, ERR2230074.contigs.RAST.CDS.475, ERR2230074.contigs.RAST.CDS.1895, ERR2230074.contigs.RAST.CDS.472, ERR2230074.contigs.RAST.CDS.474, ERR2230074.contigs.RAST.CDS.1893

Subsystem: Histidine metabolism